MapMan bin: Protein modification > phosphorylation > protein kinase (TLK)
Species: Prasinoderma coloniale
Database: MapMan bin assignment (PLAZA 5.0)
Identifier: 18.4.20
Parent bin: Protein modification > phosphorylation

Genes assigned to this bin (1):
- PRCOL_00006471
